A KEGG organism pathway
Organism: Staphylococcus equorum (Prokaryotes > Bacteria > Bacilli > Staphylococcus)
Genes are placed on KEGG's reference pathway by orthology. The organism may not use every step.
Only part of this genome's gene assignments is listed here.

Genes
  SE1039_10430: aureolysin [K01401; EC 3.4.24.29]
  SE1039_06930: D-alanine--poly(phosphoribitol) ligase [K03367; EC 6.1.1.13]
  SE1039_06940: D-alanyl transfer protein DltB [K03739]
  SE1039_06960: D-alanyl-lipoteichoic acid biosynthesis protein DltD [K03740]
  SE1039_06950: D-alanine--poly(phosphoribitol) ligase [K14188; EC 6.1.1.13]
  SE1039_11890: phosphatidylglycerol lysyltransferase [K14205; EC 2.3.2.3]

The pathway described above: Staphylococcus aureus infection - Staphylococcus equorum
KEGG pathway seqo05150
Class: Human Diseases > Infectious disease: bacterial
